EMBL GEMs Pseudonocardia ammonioxydans CGMCC 4 1877: Valine, leucine, and isoleucine metabolism
Organism: Pseudonocardia ammonioxydans CGMCC 4 1877
17 reactions and 18 genes.
The model file names no subsystems; reactions are grouped by the subsystem or pathway that their identifiers have in BiGG, VMH, KEGG or MetaCyc, so a group may be only a fragment of its pathway.

1. Acetolactate synthase (ACLS), EC 2.2.1.6
   H+ + 2 Pyruvate => (S)-2-Acetolactate + CO2  (cytosol)
   Genes: (WP_093340110.1 and WP_093347596.1) or (WP_093347596.1 and WP_093347599.1) or (WP_093347596.1 and WP_093348899.1)

2. Ketol-acid reductoisomerase (2,3-dihydroxy-3-methylbutanoate) (KARA1), EC 1.1.1.86
   (R)-2,3-Dihydroxy-3-methylbutanoate + Nicotinamide adenine dinucleotide phosphate <=> (S)-2-Acetolactate + H+ + Nicotinamide adenine dinucleotide phosphate - reduced  (cytosol)
   Genes: WP_093347594.1

3. Dihydroxy-acid dehydratase (2,3-dihydroxy-3-methylbutanoate) (DHAD1), EC 4.2.1.9
   (R)-2,3-Dihydroxy-3-methylbutanoate => 3-Methyl-2-oxobutanoate + H2O  (cytosol)
   Genes: WP_093336793.1 or WP_093339146.1 or WP_093347605.1

4. 2-isopropylmalate synthase (IPPS), EC 2.3.3.13
   3-Methyl-2-oxobutanoate + Acetyl-CoA + H2O => 3-Carboxy-3-hydroxy-4-methylpentanoate + Coenzyme A + H+  (cytosol)
   Genes: WP_093343514.1

5. 2-isopropylmalate hydratase (IPPMIb), EC 4.2.1.33
   2-Isopropylmaleate + H2O <=> 3-Carboxy-3-hydroxy-4-methylpentanoate  (cytosol)
   Genes: WP_093347543.1 and WP_093347547.1

6. Valine dehydrogenase (VALDHr), EC 1.4.1.23, 1.4.1.9
   H2O + Nicotinamide adenine dinucleotide + L-Valine <=> 3-Methyl-2-oxobutanoate + H+ + Nicotinamide adenine dinucleotide - reduced + Ammonium  (cytosol)
   Genes: WP_093342840.1

7. Valine transaminase (VALTA), EC 2.6.1.6
   2-Oxoglutarate + L-Valine <=> 3-Methyl-2-oxobutanoate + L-Glutamate  (cytosol)
   Genes: WP_093338614.1 or WP_093355841.1

8. Isoleucine transaminase (ILETA), EC 2.6.1.42
   2-Oxoglutarate + L-Isoleucine <=> (S)-3-Methyl-2-oxopentanoate + L-Glutamate  (cytosol)
   Genes: WP_093338614.1 or WP_093355841.1

9. Leucine transaminase (LEUTA), EC 2.6.1.67
   2-Oxoglutarate + L-Leucine <=> 4-Methyl-2-oxopentanoate + L-Glutamate  (cytosol)
   Genes: WP_093338614.1 or WP_093355841.1

10. L leucine dehydrogenase (LLEUDr), EC 1.4.1.9
   H2O + L-Leucine + Nicotinamide adenine dinucleotide <=> 4-Methyl-2-oxopentanoate + H+ + Nicotinamide adenine dinucleotide - reduced + Ammonium  (cytosol)
   Genes: WP_093342840.1

11. 3-isopropylmalate dehydrogenase (IPMD), EC 1.1.1.85
   3-Carboxy-2-hydroxy-4-methylpentanoate + Nicotinamide adenine dinucleotide => 3-Carboxy-4-methyl-2-oxopentanoate + H+ + Nicotinamide adenine dinucleotide - reduced  (cytosol)
   Genes: WP_093347562.1

12. 2-Oxo-4-methyl-3-carboxypentanoate decarboxylation (OMCDC), EC 1.1.1.85
   3-Carboxy-4-methyl-2-oxopentanoate + H+ => 4-Methyl-2-oxopentanoate + CO2  (cytosol)
   Genes: none (spontaneous)

13. 3-isopropylmalate dehydratase (IPPMIa), EC 4.2.1.33
   3-Carboxy-2-hydroxy-4-methylpentanoate <=> 2-Isopropylmaleate + H2O  (cytosol)
   Genes: WP_093347543.1 and WP_093347547.1

14. L-threonine deaminase (THRD_L), EC 4.3.1.19
   L-Threonine => 2-Oxobutanoate + Ammonium  (cytosol)
   Genes: WP_093339232.1 or WP_093340719.1 or WP_093349583.1

15. 2-aceto-2-hydroxybutanoate synthase (ACHBS), EC 2.2.1.6
   2-Oxobutanoate + H+ + Pyruvate => (S)-2-Aceto-2-hydroxybutanoate + CO2  (cytosol)

16. Ketol-acid reductoisomerase (2-Acetolactate) (KARA2), EC 1.1.1.86
   (S)-2-Aceto-2-hydroxybutanoate + H+ + Nicotinamide adenine dinucleotide phosphate - reduced <=> (R)-2,3-Dihydroxy-3-methylpentanoate + Nicotinamide adenine dinucleotide phosphate  (cytosol)
   Genes: WP_093347594.1

17. Dihydroxy-acid dehydratase (2,3-dihydroxy-3-methylpentanoate) (DHAD2), EC 4.2.1.9
   (R)-2,3-Dihydroxy-3-methylpentanoate => (S)-3-Methyl-2-oxopentanoate + H2O  (cytosol)
   Genes: WP_093339146.1 or WP_093347605.1

Genes: WP_093340110.1, WP_093347596.1, WP_093347599.1, WP_093348899.1, WP_093336793.1, WP_093339146.1, WP_093347605.1, WP_093338614.1, WP_093355841.1, WP_093347562.1, WP_093347543.1, WP_093347547.1, WP_093343514.1, WP_093347594.1, WP_093342840.1, WP_093339232.1, WP_093340719.1, WP_093349583.1